# Homologous recombination - Sinorhizobium mexicanum
KEGG pathway emx03440
Organism: Sinorhizobium mexicanum (Prokaryotes > Bacteria > Alphaproteobacteria > Sinorhizobium)
Derived from the reference map by orthology, which does not show that the pathway is active here.
Class: Genetic Information Processing > Replication and repair

[Genes]
  recJ (FKV68_08350): single-stranded-DNA-specific exonuclease RecJ [K07462; EC 3.1.-.-]
  FKV68_10000: single-stranded DNA-binding protein [K03111]
  recF (FKV68_01115): DNA replication/repair protein RecF [K03629]
  recO (FKV68_05895): DNA repair protein RecO [K03584]
  recR (FKV68_01415): recombination protein RecR [K06187]
  recA (FKV68_10385): recombinase RecA [K03553]
  polA (FKV68_01175): DNA polymerase I [K02335; EC 2.7.7.7]
  ruvA (FKV68_17510): Holliday junction branch migration protein RuvA [K03550]
  ruvB (FKV68_17505): Holliday junction branch migration DNA helicase RuvB [K03551; EC 5.6.2.4]
  ruvC (FKV68_17515): crossover junction endodeoxyribonuclease RuvC [K01159; EC 3.1.21.10]
  recG (FKV68_09480): ATP-dependent DNA helicase RecG [K03655; EC 5.6.2.4]
  dnaE (FKV68_06920): DNA polymerase III subunit alpha [K02337; EC 2.7.7.7]
  FKV68_02040: DNA polymerase III subunit beta [K02338; EC 2.7.7.7]
  FKV68_01405: DNA polymerase III subunit gamma/tau [K02343; EC 2.7.7.7]
  FKV68_20500: DNA polymerase III subunit delta [K02340; EC 2.7.7.7]
  FKV68_09825: DNA polymerase III subunit delta' [K02341; EC 2.7.7.7]
  FKV68_21035: 3'-5' exonuclease [K02342; EC 2.7.7.7]
  FKV68_22830: 3'-5' exonuclease [K02342; EC 2.7.7.7]
  dnaQ (FKV68_00025): DNA polymerase III subunit epsilon [K02342; EC 2.7.7.7]
  FKV68_06225: DNA polymerase III subunit chi [K02339; EC 2.7.7.7]
  FKV68_19195: primosomal protein N' [K04066; EC 5.6.2.4]
